Pathway: Glyoxylate and dicarboxylate metabolism - Paraburkholderia fungorum
KEGG pathway bfn00630
Organism: Paraburkholderia fungorum (Prokaryotes > Bacteria > Betaproteobacteria > Paraburkholderia)
Projected from a reference pathway through KEGG orthologs, so not all of it need apply to this organism.
Class: Metabolism > Carbohydrate metabolism

## Glyoxylate cycle (module M00012, complete in this genome)
(1) Acetyl-CoA + Oxaloacetate <=> Citrate. Citrate + CoA <=> Acetyl-CoA + H2O + Oxaloacetate (R00351, EC 2.3.3.1, 2.3.3.5). Catalysed by citrate synthase: OI25_2241, OI25_3022, gltA (OI25_5307), gltA (OI25_6901); 2-methylcitrate synthase: OI25_4746, OI25_5316.
(2) Citrate <=> cis-Aconitate. Citrate <=> cis-Aconitate + H2O (R01325, EC 4.2.1.3). Catalysed by aconitate hydratase: acnA (OI25_5319), acnA (OI25_6093).
(3) cis-Aconitate <=> Isocitrate. Isocitrate <=> cis-Aconitate + H2O (R01900, EC 4.2.1.3). Catalysed by aconitate hydratase: acnA.
(4) Isocitrate => Glyoxylate. Isocitrate <=> Succinate + Glyoxylate (R00479, EC 4.1.3.1). Catalysed by isocitrate/methylisocitrate lyase: aceA (OI25_3113).
(5) Acetyl-CoA + Glyoxylate => (S)-Malate. (S)-Malate + CoA <=> Acetyl-CoA + H2O + Glyoxylate (R00472, EC 2.3.3.9). Catalysed by malate synthase: aceB (OI25_3109), glcB (OI25_3576), glcB (OI25_5030). Alternatively: L-Malyl-CoA <=> Acetyl-CoA + Glyoxylate (R00473, EC 4.1.3.24). Catalysed by malyl-CoA/(S)-citramalyl-CoA lyase: OI25_5771, OI25_7353. Then: L-Malyl-CoA + H2O <=> (S)-Malate + CoA (R10612). No gene is listed for this reaction.
(6) (S)-Malate <=> Oxaloacetate. (S)-Malate + NAD+ <=> Oxaloacetate + NADH + H+ (R00342, EC 1.1.1.37). Catalysed by malate dehydrogenase: mdh (OI25_5314), mdh (OI25_7902).

## Photorespiration (module M00532, partly present)
(1) D-Ribulose 1,5-bisphosphate => 2-Phosphoglycolate + 3-Phospho-D-glycerate. Reaction R03140. No gene is listed for this step.
(2) 2-Phosphoglycolate => Glycolate. 2-Phosphoglycolate + H2O <=> Glycolate + Orthophosphate (R01334, EC 3.1.3.18). Catalysed by phosphoglycolate phosphatase: gph (OI25_1916), OI25_2501.
(3) Glycolate + Oxygen <=> Glyoxylate + Hydrogen peroxide (R00475, EC 1.1.3.15). Catalysed by glycolate dehydrogenase FAD-linked subunit: glcD (OI25_3580), OI25_978; glycolate dehydrogenase FAD-binding subunit: OI25_3579, OI25_979; glycolate dehydrogenase iron-sulfur subunit: OI25_3578, OI25_980.
(4) Hydrogen peroxide => Oxygen. 2 Hydrogen peroxide <=> Oxygen + 2 H2O (R00009, EC 1.11.1.6). Catalysed by catalase: OI25_3919, OI25_4100, OI25_4993, catA (OI25_6081), katA (OI25_988).
(5) From the product of step 3: Glyoxylate + L-Glutamate => 2-Oxoglutarate + Glycine. Glycine + 2-Oxoglutarate <=> Glyoxylate + L-Glutamate (R00372, EC 2.6.1.44, 2.6.1.-). Catalysed by alanine-glyoxylate transaminase / serine-glyoxylate transaminase / serine-pyruvate transaminase: OI25_5414, OI25_909; 2-aminoadipate transaminase: OI25_5155, OI25_546.
- Alternative to step 5: Glyoxylate => Glycine. L-Alanine + Glyoxylate <=> Pyruvate + Glycine (R00369, EC 2.6.1.44, 2.6.1.-). Catalysed by alanine-glyoxylate transaminase / serine-glyoxylate transaminase / serine-pyruvate transaminase: OI25_5414, OI25_909; 2-aminoadipate transaminase: OI25_5155, OI25_546.
(6) Glycine => L-Serine. 5,10-Methylenetetrahydrofolate + Glycine + H2O <=> Tetrahydrofolate + L-Serine (R00945, EC 2.1.2.1). Catalysed by glycine hydroxymethyltransferase: glyA2 (OI25_4016), OI25_934.
(7) L-Serine + Glyoxylate <=> Hydroxypyruvate + Glycine (R00588, EC 2.6.1.45). Catalysed by alanine-glyoxylate transaminase / serine-glyoxylate transaminase / serine-pyruvate transaminase: OI25_5414, OI25_909.
(8) Hydroxypyruvate => D-Glycerate. D-Glycerate + NAD+ <=> Hydroxypyruvate + NADH + H+ (R01388, EC 1.1.1.29, 1.1.1.81). Catalysed by glycerate dehydrogenase: OI25_5838, OI25_6270, hprA (OI25_7295), OI25_7351, OI25_7363; glyoxylate/hydroxypyruvate/2-ketogluconate reductase: OI25_2492, OI25_3280, OI25_5022; glyoxylate/hydroxypyruvate reductase: OI25_1249, OI25_4760, OI25_4798. Alternatively: D-Glycerate + NADP+ <=> Hydroxypyruvate + NADPH + H+ (R01392, EC 1.1.1.79, 1.1.1.81). Catalysed by glyoxylate/hydroxypyruvate/2-ketogluconate reductase: OI25_2492, OI25_3280, OI25_5022; glyoxylate/hydroxypyruvate reductase: OI25_1249, OI25_4760, OI25_4798.
(9) D-Glycerate => 3-Phospho-D-glycerate. Reaction R01514. No gene is listed for this step.
(10) From the product of step 7: Glycine => Ammonia. Glycine + Tetrahydrofolate + NAD+ <=> 5,10-Methylenetetrahydrofolate + Ammonia + CO2 + NADH + H+ (R01221, EC 1.4.1.27). Catalysed by glycine cleavage system P protein (glycine dehydrogenase): gcvP (OI25_1563); dihydrolipoyl dehydrogenase: lpdA (OI25_2839), lpdA (OI25_6); glycine cleavage system T protein (aminomethyltransferase): gcvT (OI25_1565); glycine cleavage system H protein: gcvH (OI25_1564).

## Further reactions
- Acetyl-CoA => Acetoacetyl-CoA. 2 Acetyl-CoA <=> CoA + Acetoacetyl-CoA (R00238, EC 2.3.1.9). Catalysed by acetyl-CoA C-acetyltransferase: OI25_1238, OI25_3392, OI25_3421, OI25_3956, OI25_5588, OI25_6406, OI25_7318, OI25_7413.
- Acetoacetyl-CoA => (R)-3-Hydroxybutanoyl-CoA. (R)-3-Hydroxybutanoyl-CoA + NADP+ <=> Acetoacetyl-CoA + NADPH + H+ (R01977, EC 1.1.1.36). Catalysed by acetoacetyl-CoA reductase: phbB-1 (OI25_3393).
- L-erythro-3-Methylmalyl-CoA => Propanoyl-CoA + Glyoxylate. Propanoyl-CoA + Glyoxylate <=> L-erythro-3-Methylmalyl-CoA (R00934, EC 4.1.3.24). Catalysed by malyl-CoA/(S)-citramalyl-CoA lyase: OI25_5771, OI25_7353.
- (R)-Methylmalonyl-CoA <=> Succinyl-CoA (R00833, EC 5.4.99.2). Catalysed by methylmalonyl-CoA mutase: OI25_4927.
- Glyoxylate => 2-Hydroxy-3-oxopropanoate. 2 Glyoxylate <=> 2-Hydroxy-3-oxopropanoate + CO2 (R00013, EC 4.1.1.47). Catalysed by tartronate-semialdehyde synthase: gcl (OI25_3330).
- Formate <=> CO2. Formate + NAD+ <=> H+ + CO2 + NADH (R00519, EC 1.17.1.9). Catalysed by formate dehydrogenase major subunit: OI25_2402, fdnG (OI25_5119), OI25_5120; formate dehydrogenase iron-sulfur subunit: OI25_2403, fdxH (OI25_5118); formate dehydrogenase subunit delta: OI25_2401; formate dehydrogenase subunit gamma: OI25_2404, OI25_5117.
- Oxalyl-CoA => Formyl-CoA. Oxalyl-CoA <=> Formyl-CoA + CO2 (R01908, EC 4.1.1.8). Catalysed by oxalyl-CoA decarboxylase: oxc (OI25_5904).
- Formyl-CoA => Oxalyl-CoA + Formate. Formyl-CoA + Oxalate <=> Formate + Oxalyl-CoA (R07290, EC 2.8.3.16). Catalysed by formyl-CoA transferase: frc (OI25_4573), frc (OI25_5903).
- Glycolaldehyde <=> Glycolate. Glycolaldehyde + NAD+ + H2O <=> Glycolate + NADH + H+ (R01333, EC 1.2.1.21). Catalysed by lactaldehyde dehydrogenase / glycolaldehyde dehydrogenase: OI25_3592.
- Glycolate <=> Glyoxylate. Glycolate + NADP+ <=> Glyoxylate + NADPH + H+ (R00465, EC 1.1.1.79). Catalysed by glyoxylate/hydroxypyruvate/2-ketogluconate reductase: OI25_2492, OI25_3280, OI25_5022; glyoxylate/hydroxypyruvate reductase: OI25_1249, OI25_4760, OI25_4798.
- Glycolate => Glyoxylate. Glycolate + Acceptor <=> Glyoxylate + Reduced acceptor (R00476, EC 1.1.99.14). Catalysed by glycolate dehydrogenase FAD-linked subunit: glcD, OI25_978; glycolate dehydrogenase FAD-binding subunit: OI25_3579, OI25_979; glycolate dehydrogenase iron-sulfur subunit: OI25_3578, OI25_980.
- Glycolate <=> Glyoxylate. Glycolate + NAD+ <=> Glyoxylate + NADH + H+ (R00717, EC 1.1.1.29). Catalysed by glycerate dehydrogenase: OI25_5838, OI25_6270, hprA, OI25_7351, OI25_7363.
- L-Glutamate => L-Glutamine. ATP + L-Glutamate + Ammonia <=> ADP + Orthophosphate + L-Glutamine (R00253, EC 6.3.1.2). Catalysed by glutamine synthetase: glnA (OI25_2822), OI25_3609, OI25_6717, OI25_6868.
- Hydroxypyruvate <=> 2-Hydroxy-3-oxopropanoate (R01394, EC 5.3.1.22). Catalysed by hydroxypyruvate isomerase: hyi (OI25_3329).
- D-Glycerate <=> 2-Hydroxy-3-oxopropanoate. D-Glycerate + NAD+ <=> 2-Hydroxy-3-oxopropanoate + NADH + H+ (R01745, EC 1.1.1.60). Catalysed by 2-hydroxy-3-oxopropionate reductase: OI25_3328, OI25_4252.
- D-Glycerate <=> 2-Hydroxy-3-oxopropanoate. D-Glycerate + NADP+ <=> 2-Hydroxy-3-oxopropanoate + NADPH + H+ (R01747, EC 1.1.1.60). Catalysed by 2-hydroxy-3-oxopropionate reductase: OI25_3328, OI25_4252.
- D-Glycerate => 2-Phospho-D-glycerate. D-Glycerate + ATP <=> 2-Phospho-D-glycerate + ADP (R08572, EC 2.7.1.165). Catalysed by glycerate 2-kinase: OI25_3458.
- Acetate => Acetyl-CoA. ATP + Acetate + CoA <=> AMP + Diphosphate + Acetyl-CoA (R00235, EC 6.2.1.1). Catalysed by acetyl-CoA synthetase: acs (OI25_335), acs (OI25_3495), OI25_6882.
- 4-Hydroxy-2-oxoglutarate <=> Pyruvate + Glyoxylate (R00470, EC 4.1.3.42). Catalysed by 2-dehydro-3-deoxyphosphogluconate aldolase / (4S)-4-hydroxy-2-oxoglutarate aldolase: eda (OI25_2041).
- N-Formylderivatives => Formate. Formamide + H2O <=> Formate + Ammonia (R00524, EC 3.5.1.49). Catalysed by formamidase: OI25_4187.
- N-Formylderivatives => Formate. N-Formyl-L-glutamate + H2O <=> Formate + L-Glutamate (R00525, EC 3.5.1.68). Catalysed by N-formylglutamate deformylase: hutG (OI25_191).
- N-Formylderivatives => Formate. 10-Formyltetrahydrofolate + H2O <=> Formate + Tetrahydrofolate (R00944, EC 3.5.1.10). Catalysed by formyltetrahydrofolate deformylase: purU (OI25_1098), purU (OI25_4006).
- N-Formylderivatives => Formate. L-Formylkynurenine + H2O <=> Formate + L-Kynurenine (R01959, EC 3.5.1.9). Catalysed by arylformamidase: kynB (OI25_2195).
- meso-Tartaric acid <=> 2-Hydroxy-3-oxosuccinate. meso-Tartaric acid + NAD+ <=> 2-Hydroxy-3-oxosuccinate + NADH + H+ (R02545, EC 1.1.1.93). Catalysed by tartrate dehydrogenase/decarboxylase / D-malate dehydrogenase: OI25_4036, OI25_4773.
- (R,R)-Tartaric acid <=> 2-Hydroxy-3-oxosuccinate. (R,R)-Tartaric acid + NAD+ <=> 2-Hydroxy-3-oxosuccinate + NADH + H+ (R06180, EC 1.1.1.93). Catalysed by tartrate dehydrogenase/decarboxylase / D-malate dehydrogenase: OI25_4036, OI25_4773.

## Compounds on the reference map, across all species
Oxygen; CO2; Ammonia; Pyruvate; Acetyl-CoA; L-Glutamate; 2-Oxoglutarate; Hydrogen peroxide; Acetate; Oxaloacetate; Glycine; Succinate; Glyoxylate; Formate; L-Glutamine; L-Serine; Succinyl-CoA; Propanoyl-CoA; Glycerone phosphate; Butanoyl-CoA; (S)-Malate; Citrate; Glycolate; Hydroxypyruvate; 3-Phospho-D-glycerate; Oxalate; D-Glycerate; Glycolaldehyde; Isocitrate; Oxalyl-CoA; Acetoacetyl-CoA; cis-Aconitate; meso-Tartaric acid; 2-Phospho-D-glycerate; (S)-Methylmalonyl-CoA; Formyl-CoA; Crotonoyl-CoA; Pentanoyl-CoA; (R,R)-Tartaric acid; Dihydroxyfumarate; 2-Phosphoglycolate; 4-Hydroxy-2-oxoglutarate; 2-Hydroxy-3-oxopropanoate; D-Ribulose 1,5-bisphosphate; (R)-Methylmalonyl-CoA; Ethylene glycol; Mesaconate; 3-Ethylmalate; 3-Oxalomalate; 3-Propylmalate; Formyl phosphate; 2-Hydroxy-3-oxoadipate; 2-Hydroxy-3-oxosuccinate; trans-2,3-Epoxysuccinate; (R)-3-Hydroxybutanoyl-CoA; L-threo-3-Methylaspartate; L-Malyl-CoA; L-erythro-3-Methylmalyl-CoA; 2-Methylfumaryl-CoA; N-Formylderivatives; (2S)-Ethylmalonyl-CoA; (2S)-Methylsuccinyl-CoA; (2R)-Ethylmalonyl-CoA; D-Ribulose 1-phosphate

## Modules complete in this genome
- Glyoxylate cycle (M00012)
- Glycine cleavage system (M00621)

## Related pathways
- Glycolysis / Gluconeogenesis; Citrate cycle (TCA cycle); Pentose phosphate pathway; Ascorbate and aldarate metabolism; Fatty acid degradation; Purine metabolism; Alanine, aspartate and glutamate metabolism; Glycine, serine and threonine metabolism; Pyruvate metabolism; Carbon fixation by Calvin cycle; Vitamin B6 metabolism; Nitrogen metabolism
